A KEGG organism pathway
Organism: Collimonas fungivorans (Prokaryotes > Bacteria > Betaproteobacteria > Collimonas)
Genes are placed on KEGG's reference pathway by orthology. The organism may not use every step.

Reactions:
- Penicillin => 6-Aminopenicillanate. Penicillin + H2O <=> Carboxylate + 6-Aminopenicillanate (R02170, EC 3.5.1.11). Catalysed by penicillin G amidase: CFU_1201.
- Penicillin => Penicilloic acid. Penicillin + H2O <=> Penicilloic acid (R06363, EC 3.5.2.6). Catalysed by beta-lactamase class A: penA (CFU_1378).

This pathway is Penicillin and cephalosporin biosynthesis - Collimonas fungivorans.
KEGG pathway cfu00311
Class: Metabolism > Biosynthesis of other secondary metabolites

Penicillins (Penams) and cephalosporins (cephems) are beta-lactam antibiotics containing 6-aminopenicillanate (6-APA) and 7-aminocephalosporanate (7-ACA) nuclei, respectively. 6-APA and 7-ACA are key intermediates for a variety of semisynthetic penicillin and cephalosporin derivatives. Penicillins are produced only by fungi, while cephalosporins (including cephamycins) are produced by fungi and bacteria. Both antibiotics are synthesized from L-2-aminoadipate, L-cysteine and L-valine through a common pathway. It starts with the condensation of these three amino acids by the non-ribosomal peptide synthetase to form the tripeptide delta-(L-2-aminoadipyl)-L-cysteinyl-D-valine (ACV). The linear ACV tripeptide is then converted to bicyclic isopenicillin N by isopenicillin N synthase, in which the beta-lactam ring is formed. Isopenicillin N is the branch point of penicillin and cephalosporin pathways.
